DUMP biosynthesis in Nocardiopsis metallicus

Class: Pyrimidine metabolism. Proteins placed by automatic annotation (unreviewed entries).

Sub-pathway: dUMP from dCTP
Step 1 of 1: dCTP deaminase (dUMP-forming) (EC 3.5.4.30). Genes: dcd (HNR07_005377, A0A840WB24)
  dCTP + 2 H2O = dUMP + NH4(+) + diphosphate [RHEA:19205]

Sub-pathway: dUMP from dCTP (dUTP route)
Step 2 of 2: dUTP diphosphatase (EC 3.6.1.23). Genes: dut (HNR07_002302, A0A840WGV7)
  dUTP + H2O = dUMP + diphosphate + H(+) [RHEA:10248]
